Organism: Chryseobacterium formosense. Proteins placed by automatic annotation (unreviewed entries).

Sub-pathway: 2-dehydro-3-deoxy-D-gluconate from pectin
Step 1 of 5: pectinesterase (EC 3.1.1.11). Genes: IX39_04655 (A0A085Z678)
  [(1->4)-alpha-D-galacturonosyl methyl ester](n) + n H2O = [(1->4)-alpha-D-galacturonosyl](n) + n methanol + n H(+) [RHEA:22380]
Step 4 of 5: 5-dehydro-4-deoxy-D-glucuronate isomerase (EC 5.3.1.17). Genes: kduI (IX39_04670, A0A085Z681)
  5-dehydro-4-deoxy-D-glucuronate = 3-deoxy-D-glycero-2,5-hexodiulosonate [RHEA:23896]

Pathway: pectin degradation (glycan metabolism) in Chryseobacterium formosense.
